Ergothioneine biosynthesis in Micromonospora polyrhachis

Class: Amino-acid biosynthesis. Proteins placed by automatic annotation (unreviewed entries).

Member: glutamate--cysteine ligase (EC 6.3.2.2). Genes: egtA (FHR38_005761, A0A7W7WT29)
  L-cysteine + L-glutamate + ATP = gamma-L-glutamyl-L-cysteine + ADP + phosphate + H(+) [RHEA:13285]
Member: L-histidine N(alpha)-methyltransferase (EC 2.1.1.44). Genes: egtD (FHR38_005764, A0A7W7SW47)
  L-histidine + 3 S-adenosyl-L-methionine = hercynine + 3 S-adenosyl-L-homocysteine + 3 H(+) [RHEA:38471]
Member: gamma-glutamyl hercynylcysteine S-oxide synthase (EC 1.14.99.50). Genes: egtB (FHR38_005762, A0A7W7WSI6)
  gamma-L-glutamyl-L-cysteine + hercynine + O2 = gamma-L-glutamyl-hercynylcysteine S-oxide + H2O [RHEA:42672]
Member: gamma-glutamyl hercynylcysteine S-oxide hydrolase (EC 3.5.1.118). Genes: egtC (FHR38_005763, A0A7W7WSE0)
  gamma-L-glutamyl-hercynylcysteine S-oxide + H2O = S-(hercyn-2-yl)-L-cysteine S-oxide + L-glutamate [RHEA:42684]
